MapMan bin: DNA damage response > nucleotide excision repair (NER) > XPF-ERCC1 DNA repair endonuclease complex > endonuclease component XPF
Species: Actinidia chinensis
Database: MapMan bin assignment (PLAZA 5.0)
Identifier: 14.6.4.1
Parent bin: DNA damage response > nucleotide excision repair (NER) > XPF-ERCC1 DNA repair endonuclease complex

Genes assigned to this bin (1):
- Actinidia02198
